One subsystem of AGORA2 Dialister micraerophilus DSM 19965, a genome-scale metabolic model of Dialister micraerophilus DSM 19965, version 2.01: 8 reactions and 16 genes.

- 2 ATP + L-glutamine + H2O + Bicarbonate → 2 ADP + Carbamoyl phosphate + L-glutamate + 2 H+ + phosphate in the cytosol. Carbamoyl-Phosphate Synthase (Glutamine-Hydrolysing) (EC 6.3.5.5), encoded by HMPREF9083_RS05605 and HMPREF9083_RS05610. Rhea 18636; KEGG R00575; MetaNetX MNXR96485.
- L-aspartate + Carbamoyl phosphate → N-Carbamoyl-L-aspartate + H+ + phosphate in the cytosol. aspartate carbamoyltransferase (EC 2.1.3.2), encoded by HMPREF9083_RS05595. Rhea 20016; KEGG R01397; MetaNetX MNXR96080.
- (S)-dihydroorotate + H2O ⇌ N-Carbamoyl-L-aspartate + H+ in the cytosol. Dihydroorotase (EC 3.5.2.3), encoded by HMPREF9083_RS05600. Rhea 24299; KEGG R01993; MetaNetX MNXR97428.
- ATP + L-glutamine + H2O + UTP → ADP + CTP + L-glutamate + 2 H+ + phosphate in the cytosol. CTP Synthase (Glutamine) (EC 6.3.4.2), encoded by HMPREF9083_RS03580. Rhea 26429; KEGG R00573; MetaNetX MNXR96945.
- (S)-dihydroorotate + Ubiquinone-8 → Orotate + Ubiquinol-8 in the cytosol. dihydoorotic acid dehydrogenase (quinone8) (EC 1.3.5.2), encoded by HMPREF9083_RS05615 and HMPREF9083_RS05620. MetaNetX MNXR68704.
- Orotate + 5-Phospho-alpha-D-ribose 1-diphosphate → Orotidine 5-phosphate + Diphosphate in the cytosol. Orotidine-5-phosphate pyrophosphate phosphoribosyltransferase (EC 2.4.2.10), encoded by HMPREF9083_RS01730. MetaNetX MNXR69599.
- (S)-dihydroorotate + Menaquinone 8 → Menaquinol 8 + Orotate in the cytosol. dihydroorotic acid (menaquinone-8) (EC 1.3.5.2), encoded by HMPREF9083_RS05615 and HMPREF9083_RS05620. MetaNetX MNXR26702.
- alpha-D-Ribose 5-phosphate + uracil ⇌ H2O + Pseudouridine 5-phosphate in the cytosol. yUMP synthetase (EC 4.2.1.70), encoded by (HMPREF9083_RS01625 and (HMPREF9083_RS04690 or HMPREF9083_RS02275)) or (unknown gene and (HMPREF9083_RS00005 or HMPREF9083_RS06050 or HMPREF9083_RS05270) and HMPREF9083_RS01850 and unknown gene and HMPREF9083_RS02420 and unknown gene). MetaNetX MNXR70083.

Subsystem: Pyrimidine synthesis